EMBL GEMs Cribrihabitans marinus DSM 29340: Methylglyoxal Metabolism
Organism: Cribrihabitans marinus DSM 29340
4 reactions and 7 genes.
The model file names no subsystems; reactions are grouped by the subsystem or pathway that their identifiers have in BiGG, VMH, KEGG or MetaCyc, so a group may be only a fragment of its pathway.

reaction | equation | compartment | EC | gene rule | PMID
MGSA: Methylglyoxal synthase | Dihydroxyacetone phosphate => Methylglyoxal + Phosphate | cytosol | 4.2.3.3 | none (spontaneous) | -
ALR2: Aldose reductase (methylglyoxal) | H+ + Methylglyoxal + NADPH => Acetol + NADP+ | cytosol | 1.1.1.- | WP_092363982.1 or WP_092365477.1 or WP_092365661.1 | -
LGTHL: Lactoylglutathione lyase | Reduced glutathione + Methylglyoxal => (R)-S-Lactoylglutathione | cytosol | 4.4.1.5 | WP_092362665.1 or WP_092366461.1 or WP_092366737.1 | -
GLYOX: Hydroxyacylglutathione hydrolase | H2O + (R)-S-Lactoylglutathione => Reduced glutathione + H+ + D-Lactate | cytosol | 3.1.2.6 | WP_092365553.1 | -

Genes: WP_092363982.1, WP_092365477.1, WP_092365661.1, WP_092365553.1, WP_092362665.1, WP_092366461.1, WP_092366737.1